Phosphatidylcholine biosynthesis in Trichoderma parareesei

Class: Phospholipid metabolism. Proteins placed by automatic annotation (unreviewed entries).

Member: phosphatidylethanolamine N-methyltransferase (EC 2.1.1.17). Genes: A9Z42_0073040 (A0A2H3A3I2)
  a 1,2-diacyl-sn-glycero-3-phosphoethanolamine + S-adenosyl-L-methionine = a 1,2-diacyl-sn-glycero-3-phospho-N-methylethanolamine + S-adenosyl-L-homocysteine + H(+) [RHEA:11164]
Member: phosphatidyl-N-methylethanolamine N-methyltransferase (EC 2.1.1.71). Genes: A9Z42_0012440 (A0A2H2ZLK7)
  a 1,2-diacyl-sn-glycero-3-phospho-N,N-dimethylethanolamine + S-adenosyl-L-methionine = a 1,2-diacyl-sn-glycero-3-phosphocholine + S-adenosyl-L-homocysteine + H(+) [RHEA:32739]
  a 1,2-diacyl-sn-glycero-3-phospho-N-methylethanolamine + S-adenosyl-L-methionine = a 1,2-diacyl-sn-glycero-3-phospho-N,N-dimethylethanolamine + S-adenosyl-L-homocysteine + H(+) [RHEA:32735]
